Organism: Punica granatum
Source: MapMan bin assignment (PLAZA 5.0)

Catalyst (20):
PGR004G0927, PGR031G1730, PGR031G3546, PGR042G2090, PGR042G2801, PGR042G3096, PGR042G3295, PGR044G0193, PGR044G0235, PGR083G0724, PGR083G2744, PGR092G0001, PGR102G3088, PGR119G0139, PGR119G0608, PGR119G2335, PGR142G1211, PGR142G2541, PGR142G2638, PGR142G3372

Catalyst (20):
PGR004G1942, PGR142G0970, PGR042G3822, PGR044G0374, PGR142G3207, PGR031G0197, PGR083G0637, PGR031G3625, PGR142G0224, PGR142G0954, PGR042G1002, PGR044G0876, PGR119G1456, PGR083G1973, PGR083G1508, PGR044G0222, PGR031G1276, PGR044G1772, PGR004G2425, PGR142G1272

Nascent polypeptide chaperone (1):
PGR031G3909

Peptidyl-prolyl isomerase (3):
PGR102G1785 PGR119G0762 PGR119G2402

MapMan bin: Protein modification > protein folding
Identifier: 18.13
Parent bin: Protein modification
Child terms with annotated genes: Protein modification > protein folding > protein folding catalyst (Cyclophilin) (20); Protein modification > protein folding > protein folding catalyst (FKBP) (20); Protein modification > protein folding > nascent polypeptide chaperone (TF) (1); Protein modification > protein folding > peptidyl-prolyl isomerase (Parvulin) (3)
